MapMan bin: Protein biosynthesis > ribosome biogenesis > large ribosomal subunit (LSU) > LSU proteome > component RPL27
Species: Oryza sativa Kitaake
Database: MapMan bin assignment (PLAZA 5.0)
Identifier: 17.1.2.1.27
Parent bin: Protein biosynthesis > ribosome biogenesis > large ribosomal subunit (LSU) > LSU proteome

Genes assigned to this bin (2):
- OsKitaake02g126300
- OsKitaake10g194400
